EMBL GEMs Mycobacterium celeriflavum DSM 46765: Vitamins and Cofactor Biosynthesis
Organism: Mycobacterium celeriflavum DSM 46765
6 reactions and 4 genes.
The model file names no subsystems; reactions are grouped by the subsystem or pathway that their identifiers have in BiGG, VMH, KEGG or MetaCyc, so a group may be only a fragment of its pathway.

1. Acyl Carrier Protein Synthase (ACPS), EC 3.6.1.-
   CoA + H2O -> 2 H+ + Pantetheine 4'-phosphate + Adenosine 3',5'-bisphosphate  (cytosol)
   Genes: WP_083000289.1

2. Hydroxymethylpyrimidine kinase (CTP) (HMPK2)
   4-Amino-5-hydroxymethyl-2-methylpyrimidine + CTP -> 4-Amino-2-methyl-5-phosphomethylpyrimidine + CDP + H+  (cytosol)
   Genes: WP_083003373.1

3. Hydroxymethylpyrimidine kinase (UTP) (HMPK3)
   4-Amino-5-hydroxymethyl-2-methylpyrimidine + UTP -> 4-Amino-2-methyl-5-phosphomethylpyrimidine + H+ + UDP  (cytosol)
   Genes: WP_083003373.1

4. Hydroxymethylpyrimidine kinase (GTP) (HMPK4)
   4-Amino-5-hydroxymethyl-2-methylpyrimidine + GTP -> 4-Amino-2-methyl-5-phosphomethylpyrimidine + GDP + H+  (cytosol)
   Genes: WP_083003373.1

5. 2C-methyl-D-erythritol 2,4 cyclodiphosphate dehydratase (MECDPDH4)
   2-C-methyl-D-erythritol 2,4-cyclodiphosphate + H+ + Ferredoxin (reduced form 4:2) -> 1-hydroxy-2-methyl-2-(E)-butenyl 4-diphosphate + H2O + Ferredoxin (oxidized form 4:2)  (cytosol)
   Genes: WP_067225003.1

6. Phosphopantothenate-cysteine ligase (PPNCL), EC 6.3.2.5
   D-4'-Phosphopantothenate + CTP + L-Cysteine -> N-((R)-4-Phosphopantothenoyl)-L-cysteine + CDP + H+ + Phosphate  (cytosol)
   Genes: WP_083001534.1

Genes: WP_083000289.1, WP_083003373.1, WP_067225003.1, WP_083001534.1